A KEGG organism pathway
Organism: Streptomyces peucetius subsp. caesius (Prokaryotes > Bacteria > Actinomycetota > Streptomyces)
Derived from the reference map by orthology, which does not show that the pathway is active here.

## Reaction sequence 1
(1) Acetyl-[acyl-carrier protein] + Malonyl-[acyl-carrier protein] => Acetoacetyl-[acp]. Acetyl-[acyl-carrier protein] + Malonyl-[acyl-carrier protein] <=> Acetoacetyl-[acp] + CO2 + Acyl-carrier protein (R04355, EC 2.3.1.179). Catalysed by 3-oxoacyl-[acyl-carrier-protein] synthase II: CGZ69_11020, CGZ69_15110, CGZ69_15120, CGZ69_15125, CGZ69_26975, CGZ69_26985.
(2) Acetoacetyl-[acp] <=> (3R)-3-Hydroxybutanoyl-[acyl-carrier protein]. (3R)-3-Hydroxybutanoyl-[acyl-carrier protein] + NADP+ <=> Acetoacetyl-[acp] + NADPH + H+ (R04533, EC 1.1.1.100). Catalysed by 3-oxoacyl-[acyl-carrier protein] reductase: CGZ69_05185, fabG (CGZ69_07765), CGZ69_07855, CGZ69_25330, CGZ69_26815, fabG (CGZ69_27035), CGZ69_30190.
(3) (3R)-3-Hydroxybutanoyl-[acyl-carrier protein] <=> But-2-enoyl-[acyl-carrier protein]. (3R)-3-Hydroxybutanoyl-[acyl-carrier protein] <=> But-2-enoyl-[acyl-carrier protein] + H2O (R04428, EC 4.2.1.59). Catalysed by 3-hydroxyacyl-[acyl-carrier-protein] dehydratase: CGZ69_15105, CGZ69_15115, CGZ69_27025, CGZ69_27030.
(4) But-2-enoyl-[acyl-carrier protein] <=> Butyryl-[acp]. Butyryl-[acp] + NAD+ <=> But-2-enoyl-[acyl-carrier protein] + NADH + H+ (R04429, EC 1.3.1.9). Catalysed by enoyl-[acyl-carrier protein] reductase / trans-2-enoyl-CoA reductase (NAD+): CGZ69_35250.
(5) Butyryl-[acp] + Malonyl-[acyl-carrier protein] => 3-Oxohexanoyl-[acp]. Butyryl-[acp] + Malonyl-[acyl-carrier protein] <=> 3-Oxohexanoyl-[acp] + CO2 + Acyl-carrier protein (R04952, EC 2.3.1.179). Catalysed by 3-oxoacyl-[acyl-carrier-protein] synthase II: CGZ69_11020, CGZ69_15110, CGZ69_15120, CGZ69_15125, CGZ69_26975, CGZ69_26985.
(6) 3-Oxohexanoyl-[acp] <=> (3R)-3-Hydroxyhexanoyl-[acyl-carrier protein]. (3R)-3-Hydroxyhexanoyl-[acyl-carrier protein] + NADP+ <=> 3-Oxohexanoyl-[acp] + NADPH + H+ (R04953, EC 1.1.1.100). Catalysed by 3-oxoacyl-[acyl-carrier protein] reductase: CGZ69_05185, fabG, CGZ69_07855, CGZ69_25330, CGZ69_26815, CGZ69_30190.
(7) (3R)-3-Hydroxyhexanoyl-[acyl-carrier protein] <=> trans-Hex-2-enoyl-[acp]. (3R)-3-Hydroxyhexanoyl-[acyl-carrier protein] <=> trans-Hex-2-enoyl-[acp] + H2O (R04954, EC 4.2.1.59). Catalysed by 3-hydroxyacyl-[acyl-carrier-protein] dehydratase: CGZ69_15105, CGZ69_15115, CGZ69_27025, CGZ69_27030.
(8) trans-Hex-2-enoyl-[acp] <=> Hexanoyl-[acp]. Hexanoyl-[acp] + NAD+ <=> trans-Hex-2-enoyl-[acp] + NADH + H+ (R04955, EC 1.3.1.9). Catalysed by enoyl-[acyl-carrier protein] reductase / trans-2-enoyl-CoA reductase (NAD+): CGZ69_35250.
(9) Hexanoyl-[acp] + Malonyl-[acyl-carrier protein] => 3-Oxooctanoyl-[acp]. Hexanoyl-[acp] + Malonyl-[acyl-carrier protein] <=> 3-Oxooctanoyl-[acp] + CO2 + Acyl-carrier protein (R04957, EC 2.3.1.179). Catalysed by 3-oxoacyl-[acyl-carrier-protein] synthase II: CGZ69_11020, CGZ69_15110, CGZ69_15120, CGZ69_15125, CGZ69_26975, CGZ69_26985.
(10) 3-Oxooctanoyl-[acp] <=> (3R)-3-Hydroxyoctanoyl-[acyl-carrier protein]. (3R)-3-Hydroxyoctanoyl-[acyl-carrier protein] + NADP+ <=> 3-Oxooctanoyl-[acp] + NADPH + H+ (R04536, EC 1.1.1.100). Catalysed by 3-oxoacyl-[acyl-carrier protein] reductase: CGZ69_05185, fabG, CGZ69_07855, CGZ69_25330, CGZ69_26815, CGZ69_30190.
(11) (3R)-3-Hydroxyoctanoyl-[acyl-carrier protein] <=> trans-Oct-2-enoyl-[acp]. (3R)-3-Hydroxyoctanoyl-[acyl-carrier protein] <=> trans-Oct-2-enoyl-[acp] + H2O (R04537, EC 4.2.1.59). Catalysed by 3-hydroxyacyl-[acyl-carrier-protein] dehydratase: CGZ69_15105, CGZ69_15115, CGZ69_27025, CGZ69_27030.
(12) trans-Oct-2-enoyl-[acp] <=> Octanoyl-[acp]. Octanoyl-[acp] + NAD+ <=> trans-Oct-2-enoyl-[acp] + NADH + H+ (R04958, EC 1.3.1.9). Catalysed by enoyl-[acyl-carrier protein] reductase / trans-2-enoyl-CoA reductase (NAD+): CGZ69_35250.
(13) Octanoyl-[acp] + Malonyl-[acyl-carrier protein] => 3-Oxodecanoyl-[acp]. Octanoyl-[acp] + Malonyl-[acyl-carrier protein] <=> 3-Oxodecanoyl-[acp] + CO2 + Acyl-carrier protein (R04960, EC 2.3.1.179). Catalysed by 3-oxoacyl-[acyl-carrier-protein] synthase II: CGZ69_11020, CGZ69_15110, CGZ69_15120, CGZ69_15125, CGZ69_26975, CGZ69_26985.
(14) 3-Oxodecanoyl-[acp] <=> (3R)-3-Hydroxydecanoyl-[acyl-carrier protein]. (3R)-3-Hydroxydecanoyl-[acyl-carrier protein] + NADP+ <=> 3-Oxodecanoyl-[acp] + NADPH (R04534, EC 1.1.1.100). Catalysed by 3-oxoacyl-[acyl-carrier protein] reductase: CGZ69_05185, fabG, CGZ69_07855, CGZ69_25330, CGZ69_26815, CGZ69_30190.
(15) (3R)-3-Hydroxydecanoyl-[acyl-carrier protein] <=> trans-Dec-2-enoyl-[acp]. (3R)-3-Hydroxydecanoyl-[acyl-carrier protein] <=> trans-Dec-2-enoyl-[acp] + H2O (R04535, EC 4.2.1.59). Catalysed by 3-hydroxyacyl-[acyl-carrier-protein] dehydratase: CGZ69_15105, CGZ69_15115, CGZ69_27025, CGZ69_27030.
(16) trans-Dec-2-enoyl-[acp] <=> Decanoyl-[acp]. Decanoyl-[acp] + NAD+ <=> trans-Dec-2-enoyl-[acp] + NADH + H+ (R04961, EC 1.3.1.9). Catalysed by enoyl-[acyl-carrier protein] reductase / trans-2-enoyl-CoA reductase (NAD+): CGZ69_35250.
(17) Decanoyl-[acp] + Malonyl-[acyl-carrier protein] => 3-Oxododecanoyl-[acp]. Decanoyl-[acp] + Malonyl-[acyl-carrier protein] <=> 3-Oxododecanoyl-[acp] + CO2 + Acyl-carrier protein (R04963, EC 2.3.1.179). Catalysed by 3-oxoacyl-[acyl-carrier-protein] synthase II: CGZ69_11020, CGZ69_15110, CGZ69_15120, CGZ69_15125, CGZ69_26975, CGZ69_26985.
(18) 3-Oxododecanoyl-[acp] <=> (3R)-3-Hydroxydodecanoyl-[acyl-carrier protein]. (3R)-3-Hydroxydodecanoyl-[acyl-carrier protein] + NADP+ <=> 3-Oxododecanoyl-[acp] + NADPH + H+ (R04964, EC 1.1.1.100). Catalysed by 3-oxoacyl-[acyl-carrier protein] reductase: CGZ69_05185, fabG, CGZ69_07855, CGZ69_25330, CGZ69_26815, CGZ69_30190.
(19) (3R)-3-Hydroxydodecanoyl-[acyl-carrier protein] <=> trans-Dodec-2-enoyl-[acp]. (3R)-3-Hydroxydodecanoyl-[acyl-carrier protein] <=> trans-Dodec-2-enoyl-[acp] + H2O (R04965, EC 4.2.1.59). Catalysed by 3-hydroxyacyl-[acyl-carrier-protein] dehydratase: CGZ69_15105, CGZ69_15115, CGZ69_27025, CGZ69_27030.
(20) trans-Dodec-2-enoyl-[acp] <=> Dodecanoyl-[acyl-carrier protein]. Dodecanoyl-[acyl-carrier protein] + NAD+ <=> trans-Dodec-2-enoyl-[acp] + NADH + H+ (R04724, EC 1.3.1.9). Catalysed by enoyl-[acyl-carrier protein] reductase / trans-2-enoyl-CoA reductase (NAD+): CGZ69_35250.
(21) Dodecanoyl-[acyl-carrier protein] + Malonyl-[acyl-carrier protein] => 3-Oxotetradecanoyl-[acp]. Dodecanoyl-[acyl-carrier protein] + Malonyl-[acyl-carrier protein] <=> 3-Oxotetradecanoyl-[acp] + CO2 + Acyl-carrier protein (R04726, EC 2.3.1.179). Catalysed by 3-oxoacyl-[acyl-carrier-protein] synthase II: CGZ69_11020, CGZ69_15110, CGZ69_15120, CGZ69_15125, CGZ69_26975, CGZ69_26985.
(22) 3-Oxotetradecanoyl-[acp] <=> (3R)-3-Hydroxytetradecanoyl-[acyl-carrier protein]. (3R)-3-Hydroxytetradecanoyl-[acyl-carrier protein] + NADP+ <=> 3-Oxotetradecanoyl-[acp] + NADPH + H+ (R04566, EC 1.1.1.100). Catalysed by 3-oxoacyl-[acyl-carrier protein] reductase: CGZ69_05185, fabG, CGZ69_07855, CGZ69_25330, CGZ69_26815, CGZ69_30190.
(23) (3R)-3-Hydroxytetradecanoyl-[acyl-carrier protein] <=> trans-Tetradec-2-enoyl-[acp]. (3R)-3-Hydroxytetradecanoyl-[acyl-carrier protein] <=> trans-Tetradec-2-enoyl-[acp] + H2O (R04568, EC 4.2.1.59). Catalysed by 3-hydroxyacyl-[acyl-carrier-protein] dehydratase: CGZ69_15105, CGZ69_15115, CGZ69_27025, CGZ69_27030.
(24) trans-Tetradec-2-enoyl-[acp] <=> Tetradecanoyl-[acp]. Tetradecanoyl-[acp] + NAD+ <=> trans-Tetradec-2-enoyl-[acp] + NADH + H+ (R04966, EC 1.3.1.9). Catalysed by enoyl-[acyl-carrier protein] reductase / trans-2-enoyl-CoA reductase (NAD+): CGZ69_35250.
(25) Tetradecanoyl-[acp] + Malonyl-[acyl-carrier protein] => 3-Oxohexadecanoyl-[acp]. Tetradecanoyl-[acp] + Malonyl-[acyl-carrier protein] <=> 3-Oxohexadecanoyl-[acp] + CO2 + Acyl-carrier protein (R04968, EC 2.3.1.179). Catalysed by 3-oxoacyl-[acyl-carrier-protein] synthase II: CGZ69_11020, CGZ69_15110, CGZ69_15120, CGZ69_15125, CGZ69_26975, CGZ69_26985.
(26) 3-Oxohexadecanoyl-[acp] <=> (3R)-3-Hydroxypalmitoyl-[acyl-carrier protein]. (3R)-3-Hydroxypalmitoyl-[acyl-carrier protein] + NADP+ <=> 3-Oxohexadecanoyl-[acp] + NADPH + H+ (R04543, EC 1.1.1.100). Catalysed by 3-oxoacyl-[acyl-carrier protein] reductase: CGZ69_05185, fabG, CGZ69_07855, CGZ69_25330, CGZ69_26815, CGZ69_30190.
(27) (3R)-3-Hydroxypalmitoyl-[acyl-carrier protein] <=> trans-Hexadec-2-enoyl-[acp]. (3R)-3-Hydroxypalmitoyl-[acyl-carrier protein] <=> trans-Hexadec-2-enoyl-[acp] + H2O (R04544, EC 4.2.1.59). Catalysed by 3-hydroxyacyl-[acyl-carrier-protein] dehydratase: CGZ69_15105, CGZ69_15115, CGZ69_27025, CGZ69_27030.
(28) trans-Hexadec-2-enoyl-[acp] <=> Hexadecanoyl-[acp]. Hexadecanoyl-[acp] + NAD+ <=> trans-Hexadec-2-enoyl-[acp] + NADH + H+ (R04969, EC 1.3.1.9). Catalysed by enoyl-[acyl-carrier protein] reductase / trans-2-enoyl-CoA reductase (NAD+): CGZ69_35250.

## Reaction sequence 2 (genes listed for only part of it)
(1) Acetyl-CoA <=> Malonyl-CoA. ATP + Acetyl-CoA + HCO3- <=> ADP + Orthophosphate + Malonyl-CoA (R00742, EC 6.4.1.2). Catalysed by acetyl-CoA/propionyl-CoA/long-chain acyl-CoA carboxylase, biotin carboxylase, biotin carboxyl carrier protein: CGZ69_22195.
(2) Malonyl-CoA => Malonyl-[acyl-carrier protein]. Malonyl-CoA + Acyl-carrier protein <=> CoA + Malonyl-[acyl-carrier protein] (R01626, EC 2.3.1.39). Catalysed by [acyl-carrier-protein] S-malonyltransferase: CGZ69_11005, fabD (CGZ69_15160), CGZ69_26955.
(3) From the substrate of step 1: Acetyl-CoA => Acetyl-[acyl-carrier protein]. Reaction R01624. No gene is listed for this step.
(4) Acetyl-[acyl-carrier protein] + Malonyl-[acyl-carrier protein] => Acetoacetyl-[acp]. Reaction R04355 (CGZ69_11020, CGZ69_15110, CGZ69_15120, CGZ69_15125, CGZ69_26975, CGZ69_26985), as in step 1 of reaction sequence 1.
Alternative to steps 3-4: Acetyl-CoA + Malonyl-[acyl-carrier protein] => Acetoacetyl-[acp]. Acetyl-CoA + Malonyl-[acyl-carrier protein] <=> Acetoacetyl-[acp] + CoA + CO2 (R10707, EC 2.3.1.180). Catalysed by 3-oxoacyl-[acyl-carrier-protein] synthase III: CGZ69_11010, CGZ69_15150, CGZ69_24305, CGZ69_30900.

## Further reactions
Hexadecanoic acid => Palmitoyl-CoA. ATP + Hexadecanoic acid + CoA <=> AMP + Palmitoyl-CoA + Diphosphate (R01280, EC 6.2.1.3). Catalysed by long-chain-fatty-acid---CoA ligase: CGZ69_07005, CGZ69_09235, CGZ69_32310, CGZ69_33880, CGZ69_33955, CGZ69_34005, CGZ69_34870.
Acyl-[acyl-carrier protein] + Malonyl-[acyl-carrier protein] => 3-Oxoacyl-[acyl-carrier protein]. Acyl-[acyl-carrier protein] + Malonyl-[acyl-carrier protein] <=> 3-Oxoacyl-[acyl-carrier protein] + CO2 + Acyl-carrier protein (R02768, EC 2.3.1.179). Catalysed by 3-oxoacyl-[acyl-carrier-protein] synthase II: CGZ69_11020, CGZ69_15110, CGZ69_15120, CGZ69_15125, CGZ69_26975, CGZ69_26985.
3-Oxoacyl-[acyl-carrier protein] <=> (3R)-3-Hydroxyacyl-[acyl-carrier protein]. (3R)-3-Hydroxyacyl-[acyl-carrier protein] + NADP+ <=> 3-Oxoacyl-[acyl-carrier protein] + NADPH + H+ (R02767, EC 1.1.1.100). Catalysed by 3-oxoacyl-[acyl-carrier protein] reductase: CGZ69_05185, fabG, CGZ69_07855, CGZ69_25330, CGZ69_26815, CGZ69_30190.
(3R)-3-Hydroxyacyl-[acyl-carrier protein] <=> trans-2,3-Dehydroacyl-[acyl-carrier protein]. (3R)-3-Hydroxyacyl-[acyl-carrier protein] <=> trans-2,3-Dehydroacyl-[acyl-carrier protein] + H2O (R10208, EC 4.2.1.59). Catalysed by 3-hydroxyacyl-[acyl-carrier-protein] dehydratase: CGZ69_15105, CGZ69_15115, CGZ69_27025, CGZ69_27030.
trans-2,3-Dehydroacyl-[acyl-carrier protein] <=> Acyl-[acyl-carrier protein]. Acyl-[acyl-carrier protein] + NAD+ <=> trans-2,3-Dehydroacyl-[acyl-carrier protein] + NADH + H+ (R01403, EC 1.3.1.9). Catalysed by enoyl-[acyl-carrier protein] reductase / trans-2-enoyl-CoA reductase (NAD+): CGZ69_35250.
Hexadecanoyl-[acp] + Malonyl-[acyl-carrier protein] => 3-Oxostearoyl-[acp]. Hexadecanoyl-[acp] + Malonyl-[acyl-carrier protein] <=> 3-Oxostearoyl-[acp] + Acyl-carrier protein + CO2 (R07762, EC 2.3.1.179). Catalysed by 3-oxoacyl-[acyl-carrier-protein] synthase II: CGZ69_11020, CGZ69_15110, CGZ69_15120, CGZ69_15125, CGZ69_26975, CGZ69_26985.
3-Oxostearoyl-[acp] <=> (3R)-3-Hydroxyoctadecanoyl-[acyl-carrier protein]. 3-Oxostearoyl-[acp] + NADPH + H+ <=> (3R)-3-Hydroxyoctadecanoyl-[acyl-carrier protein] + NADP+ (R07763, EC 1.1.1.100). Catalysed by 3-oxoacyl-[acyl-carrier protein] reductase: CGZ69_05185, fabG, CGZ69_07855, CGZ69_25330, CGZ69_26815, CGZ69_30190.
(3R)-3-Hydroxyoctadecanoyl-[acyl-carrier protein] <=> (2E)-Octadecenoyl-[acp]. (3R)-3-Hydroxyoctadecanoyl-[acyl-carrier protein] <=> (2E)-Octadecenoyl-[acp] + H2O (R07764, EC 2.3.1.-, 4.2.1.-). Catalysed by 3-hydroxyacyl-[acyl-carrier-protein] dehydratase: CGZ69_15105, CGZ69_15115, CGZ69_27025, CGZ69_27030.
Octadecanoyl-[acyl-carrier protein] => Oleoyl-[acyl-carrier protein]. Octadecanoyl-[acyl-carrier protein] + 2 Reduced ferredoxin + Oxygen + 2 H+ <=> Oleoyl-[acyl-carrier protein] + 2 Oxidized ferredoxin + 2 H2O (R03370, EC 1.14.19.2). Catalysed by acyl-[acyl-carrier protein] desaturase: CGZ69_31540.
Hexadecanoyl-[acp] => Hexadecenoyl-[acyl-carrier protein]. Hexadecanoyl-[acp] + 2 Reduced ferredoxin + Oxygen + 2 H+ <=> Hexadecenoyl-[acyl-carrier protein] + 2 Oxidized ferredoxin + 2 H2O (R08161, EC 1.14.19.2). Catalysed by acyl-[acyl-carrier protein] desaturase: CGZ69_31540.
Long-chain fatty acid => Long-chain acyl-CoA. ATP + Long-chain fatty acid + CoA <=> AMP + Diphosphate + Long-chain acyl-CoA (R00390, EC 6.2.1.3). Catalysed by long-chain-fatty-acid---CoA ligase: CGZ69_07005, CGZ69_09235, CGZ69_32310, CGZ69_33880, CGZ69_33955, CGZ69_34005, CGZ69_34870.

## Other genes on the map
CGZ69_11015: acyl carrier protein [K02078]
CGZ69_26970: polyketide-8 synthase acyl carrier protein [K02078]
CGZ69_27020: polyketide-8 synthase acyl carrier protein [K02078]
CGZ69_31075: hypothetical protein [K02078]
CGZ69_35245: hypothetical protein [K02078]
CGZ69_33770: short chain dehydrogenase [K28220; EC 1.1.-.-]

This pathway is Fatty acid biosynthesis - Streptomyces peucetius subsp. caesius.
KEGG pathway speu00061
Class: Metabolism > Lipid metabolism

## Modules complete in this genome
beta-Oxidation, acyl-CoA synthesis (M00086)
Fatty acid biosynthesis, elongation (M00083)
